Nutrient uptake > sulfur assimilation > sulfate assimilation > ATP sulfurylase (APS)
Medicago truncatula, MapMan bin assignment (PLAZA 5.0)

Identifier: 25.2.1.1
Parent bin: Nutrient uptake > sulfur assimilation > sulfate assimilation

Genes assigned to this bin (4):
- Medtr1g102550
- Medtr6g016320
- Medtr6g016325
- Medtr6g016335
